Organism: Chenopodium quinoa
Source: MapMan bin assignment (PLAZA 5.0)

Component ILP1 (3):
- AUR62033048
- AUR62042759
- LOC110713530 (transcriptional repressor ILP1-like)

Component STIPL (4):
LOC110704510, AUR62024879, AUR62031081, LOC110693676

Helicase component Prp43 (1):
- LOC110734249 (probable pre-mRNA-splicing factor ATP-dependent RNA helicase DEAH2)

MapMan bin: RNA processing > pre-mRNA splicing > spliceosome assembly and disassembly > Intron-Lariat Spliceosome (ILS) complex
Identifier: 16.2.7.3
Parent bin: RNA processing > pre-mRNA splicing > spliceosome assembly and disassembly
Child terms with annotated genes: RNA processing > pre-mRNA splicing > spliceosome assembly and disassembly > Intron-Lariat Spliceosome (ILS) complex > component ILP1 (3); RNA processing > pre-mRNA splicing > spliceosome assembly and disassembly > Intron-Lariat Spliceosome (ILS) complex > component STIPL (4); RNA processing > pre-mRNA splicing > spliceosome assembly and disassembly > Intron-Lariat Spliceosome (ILS) complex > helicase component Prp43 (1)
